Biotin biosynthesis in Thauera chlorobenzoica

Class: Cofactor biosynthesis. Proteins placed by automatic annotation (unreviewed entries).

Sub-pathway: 7,8-diaminononanoate from 8-amino-7-oxononanoate (SAM route)
Step 1 of 1: adenosylmethionine--8-amino-7-oxononanoate transaminase (EC 2.6.1.62). Genes: bioA (Tchl_2752, A0A1H5X4C6)
  (8S)-8-amino-7-oxononanoate + S-adenosyl-L-methionine = S-adenosyl-4-methylsulfanyl-2-oxobutanoate + (7R,8S)-7,8-diammoniononanoate [RHEA:16861]

Sub-pathway: biotin from 7,8-diaminononanoate
Step 1 of 2: dethiobiotin synthase (EC 6.3.3.3). Genes: bioD (Tchl_2756, A0A1H5X3E4)
  (7R,8S)-7,8-diammoniononanoate + CO2 + ATP = (4R,5S)-dethiobiotin + ADP + phosphate + 3 H(+) [RHEA:15805]
Step 2 of 2: biotin synthase (EC 2.8.1.6). Genes: bioB (Tchl_3324, A0A1H5TLK6)
  (4R,5S)-dethiobiotin + (sulfur carrier)-SH + 2 reduced [2Fe-2S]-[ferredoxin] + 2 S-adenosyl-L-methionine = (sulfur carrier)-H + biotin + 2 5'-deoxyadenosine + 2 L-methionine + 2 oxidized [2Fe-2S]-[ferredoxin] [RHEA:22060]

Not placed at a step:
Member: malonyl-[acyl-carrier protein] O-methyltransferase (EC 2.1.1.197). Genes: bioC (Tchl_3325, A0A1H5TJZ2)
  malonyl-[ACP] + S-adenosyl-L-methionine = malonyl-[ACP] methyl ester + S-adenosyl-L-homocysteine [RHEA:17105]
Member: 8-amino-7-oxononanoate synthase (EC 2.3.1.47). Genes: bioF (Tchl_2753, A0A1H5X4E6)
  6-carboxyhexanoyl-[ACP] + L-alanine + H(+) = (8S)-8-amino-7-oxononanoate + holo-[ACP] + CO2 [RHEA:42288]
